Adenosylcobalamin biosynthesis in Flavobacterium commune

Class: Cofactor biosynthesis. Proteins placed by automatic annotation (unreviewed entries).

Sub-pathway: adenosylcobalamin from cob(II)yrinate a,c-diamide
Step 2 of 7: corrinoid adenosyltransferase (EC 2.5.1.17). Genes: BIW12_01740 (A0A1D9P6X5)
  2 cob(II)yrinate a,c diamide + reduced [electron-transfer flavoprotein] + 2 ATP = 2 adenosylcob(III)yrinate a,c-diamide + 2 triphosphate + oxidized [electron-transfer flavoprotein] + 3 H(+) [RHEA:11528]
  2 cob(II)alamin + reduced [electron-transfer flavoprotein] + 2 ATP = 2 adenosylcob(III)alamin + 2 triphosphate + oxidized [electron-transfer flavoprotein] + 3 H(+) [RHEA:28671]
Step 5 of 7: adenosylcobinamide-phosphate guanylyltransferase (EC 2.7.7.62); adenosylcobinamide kinase (EC 2.7.1.156). Genes: BIW12_12305 (A0A1D9PCA7)
  adenosylcob(III)inamide phosphate + GTP + H(+) = adenosylcob(III)inamide-GDP + diphosphate [RHEA:22712]
  adenosylcob(III)inamide + ATP = adenosylcob(III)inamide phosphate + ADP + H(+) [RHEA:15769]
  adenosylcob(III)inamide + GTP = adenosylcob(III)inamide phosphate + GDP + H(+) [RHEA:15765]
Step 7 of 7: adenosylcobinamide-GDP ribazoletransferase (EC 2.7.8.26). Genes: cobS (BIW12_12320, A0A1D9PC40)
  alpha-ribazole 5'-phosphate + adenosylcob(III)inamide-GDP = adenosylcob(III)alamin 5'-phosphate + GMP + H(+) [RHEA:23560]
  alpha-ribazole + adenosylcob(III)inamide-GDP = adenosylcob(III)alamin + GMP + H(+) [RHEA:16049]
